MapMan bin: Solute transport > channels > AMT family
Species: Oryza sativa Japonica Group
Database: MapMan bin assignment (MapMan store resource 541)
Identifier: 24.3.4
Parent bin: Solute transport > channels
Child terms with annotated genes: Solute transport > channels > AMT family > ammonium transporter (AMT1) (3); Solute transport > channels > AMT family > ammonium transporter (AMT2/3) (8)

Solute transport > channels > AMT family > ammonium transporter (AMT1) (3):
LOC4330007, LOC4336365, LOC4330008

Solute transport > channels > AMT family > ammonium transporter (AMT2/3) (8):
- LOC4334717 (ammonium transporter 3 member 2-like)
- LOC4327434 (ammonium transporter 2 member 2-like)
- LOC4339064 (ammonium transporter 2 member 1-like)
- LOC4329628 (ammonium transporter 3 member 3-like)
- LOC107278274 (ammonium transporter 3 member 1-like)
- LOC107277383 (ammonium transporter 3 member 1-like)
- LOC4324937 (ammonium transporter 3 member 1-like)
- LOC4327433 (ammonium transporter 2 member 3-like)
